Protoporphyrin-IX biosynthesis in Nesterenkonia xinjiangensis

Class: Porphyrin-containing compound metabolism. Proteins placed by automatic annotation (unreviewed entries).

Sub-pathway: 5-aminolevulinate from L-glutamyl-tRNA(Glu)
Step 1 of 2: glutamyl-tRNA reductase (EC 1.2.1.70). Genes: hemA (HNR09_002315, A0A7Z0K9M6)
  (S)-4-amino-5-oxopentanoate + tRNA(Glu) + NADP(+) = L-glutamyl-tRNA(Glu) + NADPH + H(+) [RHEA:12344]
Step 2 of 2: glutamate-1-semialdehyde 2,1-aminomutase (EC 5.4.3.8). Genes: hemL (HNR09_002325, A0A7Z0GMU2)
  (S)-4-amino-5-oxopentanoate = 5-aminolevulinate [RHEA:14265]

Sub-pathway: coproporphyrinogen-III from 5-aminolevulinate
Step 1 of 4: porphobilinogen synthase (EC 4.2.1.24). Genes: HNR09_002324 (A0A7Z0GPV9)
  2 5-aminolevulinate = porphobilinogen + 2 H2O + H(+) [RHEA:24064]
Step 3 of 4: uroporphyrinogen-III synthase (EC 4.2.1.75). Genes: HNR09_002323 (A0A7Z0GN12)
  hydroxymethylbilane = uroporphyrinogen III + H2O [RHEA:18965]
Step 4 of 4: uroporphyrinogen decarboxylase (EC 4.1.1.37). Genes: hemE (HNR09_002316, A0A7Z0KB35)
  uroporphyrinogen III + 4 H(+) = coproporphyrinogen III + 4 CO2 [RHEA:19865]
